Organism: Dokdonella immobilis. Proteins placed by automatic annotation (unreviewed entries).

Sub-pathway: N(2)-acetyl-L-ornithine from L-glutamate
Step 2 of 4: acetylglutamate kinase (EC 2.7.2.8). Genes: SAMN05216289_10739 (A0A1I4X2J2)
  N-acetyl-L-glutamate + ATP = N-acetyl-L-glutamyl 5-phosphate + ADP [RHEA:14629]
Step 3 of 4: N-acetyl-gamma-glutamyl-phosphate reductase (EC 1.2.1.38). Genes: argC (SAMN05216289_10740, A0A1I4X2D6)
  N-acetyl-L-glutamate 5-semialdehyde + phosphate + NADP(+) = N-acetyl-L-glutamyl 5-phosphate + NADPH + H(+) [RHEA:21588]
Step 4 of 4: acetylornithine transaminase (EC 2.6.1.11). Genes: argD (SAMN05216289_1046, A0A1I4W5R9)
  N(2)-acetyl-L-ornithine + 2-oxoglutarate = N-acetyl-L-glutamate 5-semialdehyde + L-glutamate [RHEA:18049]

Sub-pathway: carbamoyl phosphate from bicarbonate
Step 1 of 1: carbamoyl-phosphate synthase (glutamine-hydrolyzing) (EC 6.3.5.5). Genes: carA (SAMN05216289_11169, A0A1I4XR51)
  hydrogencarbonate + L-glutamine + 2 ATP + H2O = carbamoyl phosphate + L-glutamate + 2 ADP + phosphate + 2 H(+) [RHEA:18633]
  L-glutamine + H2O = L-glutamate + NH4(+) [RHEA:15889]
Step 1 of 1: carbamoyl-phosphate synthase (glutamine-hydrolyzing) (EC 6.3.5.5); carbamoyl-phosphate synthase (ammonia) (EC 6.3.4.16). Genes: carB (SAMN05216289_11167, A0A1I4XSN8)
  hydrogencarbonate + L-glutamine + 2 ATP + H2O = carbamoyl phosphate + L-glutamate + 2 ADP + phosphate + 2 H(+) [RHEA:18633]
  hydrogencarbonate + NH4(+) + 2 ATP = carbamoyl phosphate + 2 ADP + phosphate + 2 H(+) [RHEA:18029]

Sub-pathway: L-arginine from L-ornithine and carbamoyl phosphate
Step 3 of 3: argininosuccinate lyase (EC 4.3.2.1). Genes: SAMN05216289_10741 (A0A1I4X327)
  2-(N(omega)-L-arginino)succinate = fumarate + L-arginine [RHEA:24020]

Not placed at a step:
Member: N-acetylornithine carbamoyltransferase (EC 2.1.3.9). Genes: argF' (SAMN05216289_10736, A0A1I4X0F2)
  N(2)-acetyl-L-ornithine + carbamoyl phosphate = N(2)-acetyl-L-citrulline + phosphate + H(+) [RHEA:18609]
Member. Genes: argE' (SAMN05216289_10738, A0A1I4X1V4)
  N(2)-acetyl-L-citrulline + H2O = L-citrulline + acetate [RHEA:61092]
Other members. Genes: SAMN05216289_10737 (A0A1I4X0T4)

Pathway: L-arginine biosynthesis (amino-acid biosynthesis) in Dokdonella immobilis.
